Glycogen degradation in Erwinia typographi

Class: Glycan degradation. Proteins placed by automatic annotation (unreviewed entries).

Other members. Genes: glgX (NG99_17445, A0A0A3YW88)
